DUMP biosynthesis in Halarchaeum grantii

Class: Pyrimidine metabolism. Proteins placed by automatic annotation (unreviewed entries).

Sub-pathway: dUMP from dCTP
Step 1 of 1: dCTP deaminase (dUMP-forming) (EC 3.5.4.30). Genes: dcd (GCM10009037_15400, A0A830F1Y0)
  dCTP + 2 H2O = dUMP + NH4(+) + diphosphate [RHEA:19205]
